A KEGG organism pathway
Organism: Agrilus planipennis (emerald ash borer) (Eukaryotes > Animals > Insects > Coleoptera)
The steps and any description are KEGG's general ones. This genome's genes are matched to them by orthology.

[Reactions]
Dolichyl phosphate D-mannose + [Protein]-L-serine => (Man)1 (Ser/Thr)1. Dolichyl phosphate D-mannose + [Protein]-L-serine <=> Dolichyl phosphate + G13027 (R07620, EC 2.4.1.109). Catalysed by dolichyl-phosphate-mannose-protein mannosyltransferase: rt (108735579), twisted (108736394).
(GalNAc)1 (GlcNAc)1 (Man)1 (Rib-ol)2 (Xyl)1 (P)3 (Ser/Thr)1 => (GalNAc)1 (GlcA)1 (GlcNAc)1 (Man)1 (Rib-ol)2 (Xyl)1 (P)3 (Ser/Thr)1. G13095 + UDP-D-glucuronate <=> G13096 + UDP (R12296, EC 2.4.1.-). Catalysed by beta-1,4-glucuronyltransferase 1: 108737592.
(GalNAc)1 (GlcA)1 (GlcNAc)1 (Man)1 (Rib-ol)2 (Xyl)1 (P)3 (Ser/Thr)1 => (GalNAc)1 (GlcA)1 (GlcNAc)1 (Man)1 (Rib-ol)2 (Xyl)2 (P)3 (Ser/Thr)1. G13096 + UDP-D-xylose <=> G13097 + UDP (R12297, EC 2.4.2.-). Catalysed by glycosyltransferase-like protein LARGE: 108741494.
(GalNAc)1 (GlcA)1 (GlcNAc)1 (Man)1 (Rib-ol)2 (Xyl)2 (P)3 (Ser/Thr)1 => (GalNAc)1 (GlcA)2 (GlcNAc)1 (Man)1 (Rib-ol)2 (Xyl)2 (P)3 (Ser/Thr)1. G13097 + UDP-D-glucuronate <=> G13098 + UDP (R12298, EC 2.4.1.-). Catalysed by glycosyltransferase-like protein LARGE: 108741494.

The pathway described above: Mannose type O-glycan biosynthesis - Agrilus planipennis (emerald ash borer)
KEGG pathway apln00515
Class: Metabolism > Glycan biosynthesis and metabolism
